Glutathione metabolism in Aeromonas salmonicida subsp. pectinolytica 34mel

Class: Sulfur metabolism. Proteins placed by automatic annotation (unreviewed entries).

Member: glutathione gamma-glutamate hydrolase (EC 3.4.19.13); gamma-glutamyltransferase (EC 2.3.2.2). Genes: ggt (Asalp_14370, T0PCN5)
  glutathione + H2O = L-cysteinylglycine + L-glutamate [RHEA:28807]
  an S-substituted glutathione + H2O = an S-substituted L-cysteinylglycine + L-glutamate [RHEA:59468]
  an N-terminal (5-L-glutamyl)-[peptide] + an alpha-amino acid = 5-L-glutamyl amino acid + an N-terminal L-alpha-aminoacyl-[peptide] [RHEA:23904]
